Ethanolamine degradation in Hafnia alvei FB1

Class: Amine and polyamine degradation. Proteins placed by automatic annotation (unreviewed entries).

Member: ethanolamine ammonia-lyase (EC 4.3.1.7). Genes: eutC (AT03_09395, A0A097R1G7)
  ethanolamine = acetaldehyde + NH4(+) [RHEA:15313]
